Organism: Luteipulveratus halotolerans. Proteins placed by automatic annotation (unreviewed entries).

Sub-pathway: AMP from IMP
Step 1 of 2: adenylosuccinate synthase (EC 6.3.4.4). Genes: purA (VV01_16030, A0A0L6CKK7)
  IMP + L-aspartate + GTP = N(6)-(1,2-dicarboxyethyl)-AMP + GDP + phosphate + 2 H(+) [RHEA:15753]
Step 2 of 2: adenylosuccinate lyase (EC 4.3.2.2). Genes: VV01_20850 (A0A0L6CMR5)
  (2S)-2-[5-amino-1-(5-phospho-beta-D-ribosyl)imidazole-4-carboxamido]succinate = 5-amino-1-(5-phospho-beta-D-ribosyl)imidazole-4-carboxamide + fumarate [RHEA:23920]
  N(6)-(1,2-dicarboxyethyl)-AMP = fumarate + AMP [RHEA:16853]

Pathway: AMP biosynthesis via de novo pathway (purine metabolism) in Luteipulveratus halotolerans.
